Organism: Capsicum annuum
Source: MapMan bin assignment (PLAZA 5.0)

Genes assigned to this bin (8):
CAN.G1002.7, CAN.G245.8, CAN.G282.11, CAN.G321.16, CAN.G321.17, CAN.G322.103, CAN.G371.118, CAN.G65.177

MapMan bin: Protein homeostasis > ubiquitin-proteasome system > ubiquitin-fold protein conjugation > ubiquitin conjugation (ubiquitylation) > ubiquitin-ligase E3 activities > RBR-type E3 ligase activities > E3 ubiquitin ligase (RBR-Ariadne)
Identifier: 19.2.2.1.4.4.1
Parent bin: Protein homeostasis > ubiquitin-proteasome system > ubiquitin-fold protein conjugation > ubiquitin conjugation (ubiquitylation) > ubiquitin-ligase E3 activities > RBR-type E3 ligase activities
